One subsystem of EMBL GEMs Acinetobacter populi PBJ7, a genome-scale metabolic model of Acinetobacter populi PBJ7: 20 reactions and 15 genes.
The model file names no subsystems; reactions are grouped by the subsystem or pathway that their identifiers have in BiGG, VMH, KEGG or MetaCyc, so a group may be only a fragment of its pathway.

- D-Arabinose 5-phosphate + H2O + Phosphoenolpyruvate -> 3-Deoxy-D-manno-octulosonate 8-phosphate + Phosphate in the cytosol. 3-deoxy -D-manno-octulosonic -acid 8-phosphate synthase (EC 2.5.1.55), encoded by WP_087620652.1.
- H2O + 3-Deoxy-D-manno-octulosonate 8-phosphate -> 3-Deoxy-D-manno-2-octulosonate + Phosphate in the cytosol. 3-deoxy-manno-octulosonate-8-phosphatase (EC 3.1.3.45), encoded by WP_087620176.1.
- CTP + 3-Deoxy-D-manno-2-octulosonate -> CMP-3-deoxy-D-manno-octulosonate + Diphosphate in the cytosol. 3-deoxy-manno-octulosonate cytidylyltransferase (EC 2.7.7.38), encoded by WP_087620533.1.
- CMP-3-deoxy-D-manno-octulosonate + 2,3,2'3'-Tetrakis(beta-hydroxymyristoyl)-D-glucosaminyl-1,6-beta-D-glucosamine 1,4'-bisphosphate -> CMP + H+ + KDO-lipid IV(A) in the cytosol. 3-deoxy-D-manno-octulosonic acid transferase (EC 2.4.99.12), encoded by WP_087620347.1.
- CMP-3-deoxy-D-manno-octulosonate + KDO-lipid IV(A) -> CMP + H+ + KDO(2)-lipid IV(A) in the cytosol. 3-deoxy-D-manno-octulosonic acid transferase (EC 2.4.99.13), encoded by WP_087620347.1.
- Dodecanoyl-ACP (n-C12:0ACP) + KDO(2)-lipid IV(A) -> Acyl carrier protein + KDO(2)-lipid IV(A) with laurate in the cytosol. Endotoxin Synthesis (lauroyl transferase) (EC 2.3.1.241), encoded by WP_087619433.1.
- (R)-3-Hydroxytetradecanoyl-[acyl-carrier protein] + UDP-N-acetyl-D-glucosamine <-> Acyl carrier protein + UDP-3-O-(3-hydroxytetradecanoyl)-N-acetylglucosamine in the cytosol. UDP-N-acetylglucosamine acyltransferase (EC 2.3.1.129), encoded by WP_087621668.1 or (WP_087621491.1 and WP_087621668.1).
- H2O + UDP-3-O-(3-hydroxytetradecanoyl)-N-acetylglucosamine -> Acetate + UDP-3-O-(3-hydroxytetradecanoyl)-D-glucosamine in the cytosol. UDP-3-O-acetylglucosamine deacetylase (EC 3.5.1.108), encoded by WP_087620365.1.
- (R)-3-Hydroxytetradecanoyl-[acyl-carrier protein] + UDP-3-O-(3-hydroxytetradecanoyl)-D-glucosamine -> Acyl carrier protein + H+ + UDP-2,3-bis(3-hydroxytetradecanoyl)glucosamine in the cytosol. UDP-3-O-(3-hydroxymyristoyl)glucosamine acyltransferase (EC 2.3.1.191), encoded by WP_087621571.1.
- 2,3-Bis(3-hydroxytetradecanoyl)-beta-D-glucosaminyl 1-phosphate + UDP-2,3-bis(3-hydroxytetradecanoyl)glucosamine -> H+ + Lipid A Disaccharide + UDP in the cytosol. Lipid A disaccaride synthase (EC 2.4.1.182), encoded by WP_087620644.1.
- ATP + Lipid A Disaccharide -> ADP + H+ + 2,3,2'3'-Tetrakis(beta-hydroxymyristoyl)-D-glucosaminyl-1,6-beta-D-glucosamine 1,4'-bisphosphate in the cytosol. Tetraacyldisaccharide 4'kinase (EC 2.7.1.130), encoded by WP_087620534.1.
- H2O + UDP-2,3-bis(3-hydroxytetradecanoyl)glucosamine -> 2 H+ + 2,3-Bis(3-hydroxytetradecanoyl)-beta-D-glucosaminyl 1-phosphate + UMP in the cytosol. UDP-sugar hydrolase (EC 3.6.1.54), encoded by WP_087618775.1.
- KDO(2)-lipid IV(A) with laurate + Myristoyl-ACP (n-C14:0ACP) -> Acyl carrier protein + KDO(2)-lipid (A) in the cytosol. Endotoxin Synthesis (myristoyl transferase) (EC 2.3.1.243), no gene assigned.
- ATP [cytosol] + H2O [cytosol] + KDO(2)-lipid (A) [cytosol] -> ADP [cytosol] + H+ [cytosol] + Phosphate [cytosol] + KDO(2)-lipid (A) [periplasm]. Lipid A transport via ABC system (periplasm), encoded by WP_087621102.1.
- KDO(2)-lipid (A) + Phosphatidylethanolamine (dihexadec-9enoyl, n-C16:1) -> 1,2-Diacyl-sn-glycerol (dihexadec-9-enoyl, n-C16:1) + Phosphoethanolamine KDO(2)-lipid (A) in the periplasm. Phosphoethanolamine transferase (c-C16:1), encoded by WP_087619416.1 or WP_087619720.1.
- Phosphoethanolamine KDO(2)-lipid (A) [periplasm] -> Phosphoethanolamine KDO(2)-lipid (A) [extracellular space]. Phosphoethanolamine lipid A transport via vector (periplasm to extracellular), no gene assigned.
- Cis-hexadec-9-enoyl-[acyl-carrier protein] (n-C16:1) + KDO(2)-lipid IV(A) -> Acyl carrier protein + KDO(2)-lipid IV(A) with palmitoleoyl in the cytosol. Endotoxin Synthesis (palmitoleoyl ACP), encoded by WP_087619433.1.
- KDO(2)-lipid IV(A) with palmitoleoyl + Myristoyl-ACP (n-C14:0ACP) -> Acyl carrier protein + Cold adapted KDO(2)-lipid (A) in the cytosol. Endotoxin Synthesis (myristoyl transferase), no gene assigned.
- ATP [cytosol] + H2O [cytosol] + Cold adapted KDO(2)-lipid (A) [cytosol] -> ADP [cytosol] + H+ [cytosol] + Phosphate [cytosol] + Cold adapted KDO(2)-lipid (A) [periplasm]. Lipid (cold) A transport via ABC system (periplasm), encoded by WP_087621102.1.
- Cold adapted KDO(2)-lipid (A) [periplasm] -> Cold adapted KDO(2)-lipid (A) [extracellular space]. Cold lipid A transport via vector (periplasm to extracellular), no gene assigned.

Genes: WP_087619433.1, WP_087620533.1, WP_087620176.1, WP_087620652.1, WP_087621102.1, WP_087620644.1, WP_087620347.1, WP_087619416.1, WP_087619720.1, WP_087620534.1, WP_087621571.1, WP_087621668.1, WP_087621491.1, WP_087620365.1, WP_087618775.1

Subsystem: Lipopolysaccharide Biosynthesis / Recycling